Cytoskeleton organisation > actin and tubulin folding > post-CCT Tubulin folding pathway > TFC tubulin folding cofactors
Selaginella moellendorffii, MapMan bin assignment (PLAZA 5.0)

Identifier: 20.3.3.1
Parent bin: Cytoskeleton organisation > actin and tubulin folding > post-CCT Tubulin folding pathway
Child terms with annotated genes: Cytoskeleton organisation > actin and tubulin folding > post-CCT Tubulin folding pathway > TFC tubulin folding cofactors > cofactor (TFC-A) (1); Cytoskeleton organisation > actin and tubulin folding > post-CCT Tubulin folding pathway > TFC tubulin folding cofactors > cofactor (TFC-C) (1); Cytoskeleton organisation > actin and tubulin folding > post-CCT Tubulin folding pathway > TFC tubulin folding cofactors > cofactor (TFC-D) (2); Cytoskeleton organisation > actin and tubulin folding > post-CCT Tubulin folding pathway > TFC tubulin folding cofactors > cofactor (TFC-E) (1)

Cytoskeleton organisation > actin and tubulin folding > post-CCT Tubulin folding pathway > TFC tubulin folding cofactors > cofactor (TFC-A) (1):
SMO140G0024

Cytoskeleton organisation > actin and tubulin folding > post-CCT Tubulin folding pathway > TFC tubulin folding cofactors > cofactor (TFC-C) (1):
- SMO143G0283

Cytoskeleton organisation > actin and tubulin folding > post-CCT Tubulin folding pathway > TFC tubulin folding cofactors > cofactor (TFC-D) (2):
SMO147G0207, SMO174G0054

Cytoskeleton organisation > actin and tubulin folding > post-CCT Tubulin folding pathway > TFC tubulin folding cofactors > cofactor (TFC-E) (1):
- SMO145G0237
